D-erythroascorbate biosynthesis in Daedalea quercina L-15889

Class: Cofactor biosynthesis. Proteins placed by automatic annotation (unreviewed entries).

Other members. Genes: DAEQUDRAFT_813316 (A0A165NB20)
